One subsystem of Path2Models BMID000000140997, a genome-scale metabolic model of Accumulibacter phosphatis (strain UW-1): 30 reactions and 35 genes.
The model assigns no subsystems; reactions are grouped by the KEGG pathway of their KEGG reaction, so a group may be only a fragment of its pathway. Arrows are two-way because the pipeline did not curate directions.

1. Acetyl-CoA:acetyl-CoA C-acetyltransferase, EC 2.3.1.16, 2.3.1.9
   CoA + acetoacetyl-CoA(4-) <-> 2 acetyl-CoA(4-)  (intracellular)
   Genes: CAP2UW1_2144 or CAP2UW1_3189 or CAP2UW1_3463
   KEGG R00238

2. (S)-3-hydroxy-3-methylglutaryl-CoA acetoacetate-lyase (acetyl-CoA-forming), EC 4.1.3.4
   acetoacetate + acetyl-CoA(4-) <-> (3S)-3-hydroxy-3-methylglutaryl-CoA(5-)  (intracellular)
   Genes: CAP2UW1_4325
   KEGG R01360

3. (S)-3-Hydroxy-3-methylglutaryl-CoA hydro-lyase (trans-3-methylglutaconyl-CoA-forming), EC 4.2.1.18
   H2O + 3-methylglutaconyl-CoA <-> (3S)-3-hydroxy-3-methylglutaryl-CoA(5-)  (intracellular)
   Genes: CAP2UW1_4327
   KEGG R02085

4. acetyl-CoA:propanoyl-CoA 2-C-acetyltransferase, EC 2.3.1.16, 2.3.1.9
   CoA + 2-methylacetoacetyl-CoA(4-) <-> acetyl-CoA(4-) + propionyl-CoA(4-)  (intracellular)
   Genes: CAP2UW1_3458
   KEGG R00927

5. Propanoyl-CoA:carbon-dioxide ligase (ADP-forming), EC 6.4.1.3
   H(+) + (S)-methylmalonyl-CoA(5-) + ADP + phosphate <-> ATP + bicarbonate + propionyl-CoA(4-)  (intracellular)
   Genes: CAP2UW1_1136 or CAP2UW1_1137
   KEGG R01859

6. 3-Methylcrotonoyl-CoA:carbon-dioxide ligase (ADP-forming), EC 6.4.1.4
   H(+) + ADP + phosphate + 3-methylglutaconyl-CoA <-> ATP + 3-methylbut-2-enoyl-CoA + bicarbonate  (intracellular)
   Genes: CAP2UW1_4326 or CAP2UW1_4328
   KEGG R04138

7. 3-Hydroxyisopentyl-CoA hydro-lyase, EC 4.2.1.17
   H2O + 3-methylbut-2-enoyl-CoA <-> 3-hydroxyisovaleryl-CoA  (intracellular)
   Genes: CAP2UW1_2373 or CAP2UW1_3194 or CAP2UW1_3462
   KEGG R04137

8. 3-methylbutanoyl-CoA:(acceptor) 2,3-oxidoreductase, EC 1.3.8.4, 1.3.8.7, 1.3.99.10, 1.3.99.3
   H(+) + isovaleryl-CoA + FAD <-> H(+) + FADH2 + 3-methylbut-2-enoyl-CoA  (intracellular)
   Genes: CAP2UW1_4335 or CAP2UW1_1659
   KEGG R04095

9. R07600, EC 1.2.4.4
   H(+) + [Dihydrolipoyllysine-residue (2-methylpropanoyl)transferase] S-(2-methylpropanoyl)dihydrolipoyllysine + Thiamine diphosphate <-> 2-Methyl-1-hydroxypropyl-TPP + Enzyme N6-(lipoyl)lysine  (intracellular)
   Genes: CAP2UW1_1243
   KEGG R07600

10. R07599, EC 1.2.4.4
   2 H(+) + 3-methyl-2-oxobutanoate + Thiamine diphosphate <-> CO(2) + 2-Methyl-1-hydroxypropyl-TPP  (intracellular)
   Genes: CAP2UW1_1243
   KEGG R07599

11. R07603, EC 1.2.4.4
   2 H(+) + (S)-3-methyl-2-oxovalerate + Thiamine diphosphate <-> CO(2) + 2-Methyl-1-hydroxybutyl-TPP  (intracellular)
   Genes: CAP2UW1_1243 or CAP2UW1_1840 or CAP2UW1_2390 or CAP2UW1_4249
   KEGG R07603

12. R07604, EC 1.2.4.4
   H(+) + [Dihydrolipoyllysine-residue (2-methylpropanoyl)transferase] S-(2-methylbutanoyl)dihydrolipoyllysine + Thiamine diphosphate <-> 2-Methyl-1-hydroxybutyl-TPP + Enzyme N6-(lipoyl)lysine  (intracellular)
   Genes: CAP2UW1_1243 or CAP2UW1_1840 or CAP2UW1_2390 or CAP2UW1_4249
   KEGG R07604

13. enzyme N6-(dihydrolipoyl)lysine:NAD+ oxidoreductase, EC 1.8.1.4
   H(+) + NADH(2-) + Enzyme N6-(lipoyl)lysine <-> dihydrolipoylprotein + NAD(+)  (intracellular)
   Genes: CAP2UW1_1840 or CAP2UW1_2390 or CAP2UW1_4249 or CAP2UW1_2388 or CAP2UW1_2389 or CAP2UW1_2583 or CAP2UW1_2584 or CAP2UW1_1243 or CAP2UW1_1838 or CAP2UW1_1839 or CAP2UW1_2510 or CAP2UW1_2511 or CAP2UW1_2512
   KEGG R07618

14. (S)-2-methylbutanoyl-CoA:enzyme N6-(dihydrolipoyl)lysine S-(2-methylbutanoyl)transferase, EC 2.3.1.168
   dihydrolipoylprotein + 2-methylbutanoyl-CoA <-> CoA + [Dihydrolipoyllysine-residue (2-methylpropanoyl)transferase] S-(2-methylbutanoyl)dihydrolipoyllysine  (intracellular)
   Genes: CAP2UW1_1243 or CAP2UW1_1840 or CAP2UW1_2390 or CAP2UW1_4249
   KEGG R03174

15. 3-Hydroxy-2-methylpropanoate:NAD+ oxidoreductase, EC 1.1.1.31, 1.1.1.35
   3-hydroxy-2-isobutyrate + NAD(+) <-> H(+) + NADH(2-) + (S)-methylmalonate semialdehyde  (intracellular)
   Genes: CAP2UW1_3462 or MetaCyc_GHXL_2662_MONOMER
   KEGG R05066

16. L-3-amino-isobutanoate:2-oxoglutarate aminotransferase, EC 2.6.1.22
   2-oxoglutarate + (S)-3-aminoisobutyric acid zwitterion <-> L-glutamate + (S)-methylmalonate semialdehyde  (intracellular)
   Genes: MetaCyc_GHXL_3113_MONOMER
   KEGG R04188

17. L-Valine:2-oxoglutarate aminotransferase, EC 2.6.1.42, 2.6.1.6
   3-methyl-2-oxobutanoate + L-glutamate <-> L-valine zwitterion + 2-oxoglutarate  (intracellular)
   Genes: CAP2UW1_2938 or CAP2UW1_0891 or MetaCyc_GHXL_2965_MONOMER
   KEGG R01214

18. L-Isoleucine:2-oxoglutarate aminotransferase, EC 2.6.1.42, 2.6.1.67
   2-oxoglutarate + L-isoleucine zwitterion <-> (S)-3-methyl-2-oxovalerate + L-glutamate  (intracellular)
   Genes: CAP2UW1_2938 or MetaCyc_GHXL_2965_MONOMER
   KEGG R02199

19. L-Isoleucine:oxygen oxidoreductase (deaminating), EC 1.4.3.2
   H2O + L-isoleucine zwitterion + dioxygen <-> NH4(+) + hydrogen peroxide + (S)-3-methyl-2-oxovalerate  (intracellular)
   Genes: CAP2UW1_2938
   KEGG R02197

20. L-leucine:NAD+ oxidoreductase (deaminating), EC 1.4.1.9
   H(+) + NADH(2-) + NH4(+) + 4-methyl-2-oxopentanoate <-> L-leucine zwitterion + H2O + NAD(+)  (intracellular)
   Genes: CAP2UW1_2938
   KEGG R01088

21. L-Leucine:2-oxoglutarate aminotransferase, EC 2.6.1.42, 2.6.1.6, 2.6.1.67
   4-methyl-2-oxopentanoate + L-glutamate <-> L-leucine zwitterion + 2-oxoglutarate  (intracellular)
   Genes: CAP2UW1_2938 or MetaCyc_GHXL_2965_MONOMER
   KEGG R01090

22. (2S,3S)-3-hydroxy-2-methylbutanoyl-CoA:NAD+ oxidoreductase, EC 1.1.1.178, 1.1.1.35
   H(+) + NADH(2-) + 2-methylacetoacetyl-CoA(4-) <-> (2S,3S)-3-hydroxy-2-methylbutanoyl-CoA(4-) + NAD(+)  (intracellular)
   Genes: CAP2UW1_3462
   KEGG R04203

23. (2S,3S)-3-Hydroxy-2-methylbutanoyl-CoA hydro-liase, EC 4.2.1.17
   H2O + 2-methylbut-2-enoyl-CoA <-> (2S,3S)-3-hydroxy-2-methylbutanoyl-CoA(4-)  (intracellular)
   Genes: CAP2UW1_2373 or CAP2UW1_3194 or CAP2UW1_3462
   KEGG R04204

24. L-Valine:NAD+ oxidoreductase(deaminating), EC 1.4.1.23, 1.4.1.9
   H(+) + NADH(2-) + NH4(+) + 3-methyl-2-oxobutanoate <-> L-valine zwitterion + H2O + NAD(+)  (intracellular)
   Genes: CAP2UW1_0891 or CAP2UW1_2938
   KEGG R01434

25. R07602, EC 1.2.4.4
   H(+) + [Dihydrolipoyllysine-residue (2-methylpropanoyl)transferase] S-(3-methylbutanoyl)dihydrolipoyllysine + Thiamine diphosphate <-> 3-Methyl-1-hydroxybutyl-TPP + Enzyme N6-(lipoyl)lysine  (intracellular)
   Genes: CAP2UW1_1243
   KEGG R07602

26. R07601, EC 1.2.4.4
   2 H(+) + 4-methyl-2-oxopentanoate + Thiamine diphosphate <-> CO(2) + 3-Methyl-1-hydroxybutyl-TPP  (intracellular)
   Genes: CAP2UW1_1243
   KEGG R07601

27. (R)-Methylmalonyl-CoA CoA-carbonylmutase, EC 5.4.99.2
   succinyl-CoA(5-) <-> (R)-methylmalonyl-CoA(5-)  (intracellular)
   Genes: CAP2UW1_0492 or CAP2UW1_1139
   KEGG R00833

28. (S)-3-Hydroxyisobutyryl-CoA hydro-lyase, EC 4.2.1.17
   H2O + methacrylyl-CoA <-> (S)-3-hydroxyisobutyryl-CoA  (intracellular)
   Genes: CAP2UW1_2373 or CAP2UW1_3194 or CAP2UW1_3462
   KEGG R04224

29. 2-methylpropanoyl-CoA:(acceptor) 2,3-oxidoreductase, EC 1.3.8.1, 1.3.8.7, 1.3.99.-, 1.3.99.12
   AH2 + methacrylyl-CoA <-> isobutyryl-CoA + an oxidized electron acceptor  (intracellular)
   Genes: CAP2UW1_1659
   KEGG R02661

30. (S)-2-methylbutanoyl-CoA:acceptor 2,3-oxidoreductase, EC 1.3.8.1, 1.3.8.7, 1.3.99.12, 1.3.99.2, 1.3.99.3
   AH2 + 2-methylbut-2-enoyl-CoA <-> 2-methylbutanoyl-CoA + an oxidized electron acceptor  (intracellular)
   Genes: CAP2UW1_1659
   KEGG R03172

Genes: CAP2UW1_1840, CAP2UW1_2390, CAP2UW1_4249, CAP2UW1_2388, CAP2UW1_2389, CAP2UW1_2583, CAP2UW1_2584, CAP2UW1_1243, CAP2UW1_1838, CAP2UW1_1839, CAP2UW1_2510, CAP2UW1_2511, CAP2UW1_2512, CAP2UW1_2144, CAP2UW1_3189, CAP2UW1_3463, CAP2UW1_4325, CAP2UW1_4327, CAP2UW1_4326, CAP2UW1_4328, CAP2UW1_2373, CAP2UW1_3194, CAP2UW1_3462, CAP2UW1_4335, CAP2UW1_1659, CAP2UW1_2938, CAP2UW1_0891, MetaCyc_GHXL_2965_MONOMER, CAP2UW1_3458, MetaCyc_GHXL_2662_MONOMER, CAP2UW1_0492, CAP2UW1_1139, CAP2UW1_1136, CAP2UW1_1137, MetaCyc_GHXL_3113_MONOMER

Subsystem: Valine, leucine and isoleucine degradation